# Sphingolipid metabolism - Nicotiana attenuata (coyote tobacco)
KEGG pathway nau00600
Organism: Nicotiana attenuata (coyote tobacco) (Eukaryotes > Plants > Eudicots > Nightshade family)
Derived from the reference map by orthology, which does not show that the pathway is active here.
Class: Metabolism > Lipid metabolism

Sphingosine biosynthesis (module M00099, complete in this genome)
(1) Palmitoyl-CoA => 3-Dehydrosphinganine. Palmitoyl-CoA + L-Serine <=> 3-Dehydrosphinganine + CoA + CO2 (R01281, EC 2.3.1.50). Catalysed by serine palmitoyltransferase: 109237992, 109226587, 109223293.
(2) 3-Dehydrosphinganine => Sphinganine. Sphinganine + NADP+ <=> 3-Dehydrosphinganine + NADPH + H+ (R02978, EC 1.1.1.102). Catalysed by 3-dehydrosphinganine reductase: 109205924.
(3) Sphinganine => Dihydroceramide. Reaction R06517. No gene is listed for this step.
(4) Dihydroceramide => N-Acylsphingosine. Dihydroceramide + 2 Ferrocytochrome b5 + Oxygen + 2 H+ <=> N-Acylsphingosine + 2 Ferricytochrome b5 + 2 H2O (R06519, EC 1.14.19.17). Catalysed by sphingolipid 4-desaturase/C4-monooxygenase: 109230914, 109212085.
(5) N-Acylsphingosine => Sphingosine. N-Acylsphingosine + H2O <=> Fatty acid + Sphingosine (R01494, EC 3.5.1.23). Catalysed by neutral ceramidase: 109208719, 109225528.

Sphingosine degradation (module M00100, complete in this genome)
(1) Sphingosine => Sphingosine 1-phosphate. Sphingosine + ATP <=> Sphingosine 1-phosphate + ADP (R01926, EC 2.7.1.91). Catalysed by sphingosine kinase: 109237073, 109244800.
(2) Sphingosine 1-phosphate => Ethanolamine phosphate. Sphingosine 1-phosphate <=> Ethanolamine phosphate + Hexadecenal (R06516, EC 4.1.2.27). Catalysed by sphinganine-1-phosphate aldolase: 109226537.

Further reactions
  Dihydroceramide => Sphinganine. Dihydroceramide + H2O <=> Fatty acid + Sphinganine (R06518, EC 3.5.1.23). Catalysed by dihydroceramidase: 109232901, 109241831; neutral ceramidase: 109208719, 109225528.
  Sphinganine => Sphinganine 1-phosphate. ATP + Sphinganine <=> ADP + Sphinganine 1-phosphate (R02976, EC 2.7.1.91). Catalysed by sphingosine kinase: 109237073, 109244800.
  Sphinganine 1-phosphate => Ethanolamine phosphate. Sphinganine 1-phosphate <=> Ethanolamine phosphate + Hexadecanal (R02464, EC 4.1.2.27). Catalysed by sphinganine-1-phosphate aldolase: 109226537.
  Sphinganine => Phytosphingosine. Sphinganine + 2 Ferrocytochrome b5 + Oxygen + 2 H+ <=> Phytosphingosine + 2 Ferricytochrome b5 + H2O (R06525, EC 1.14.18.5). Catalysed by sphinganine C4-monooxygenase: 109215909, 109215199, 109215481.
  Phytoceramide => Phytosphingosine. Phytoceramide + H2O <=> Fatty acid + Phytosphingosine (R06528, EC 3.5.1.23). Catalysed by neutral ceramidase: 109208719, 109225528.
  Dihydroceramide => Phytoceramide. Dihydroceramide + 2 Ferrocytochrome b5 + Oxygen + 2 H+ <=> Phytoceramide + 2 Ferricytochrome b5 + H2O (R06526, EC 1.14.18.5). Catalysed by sphinganine C4-monooxygenase: 109215909, 109215199, 109215481.
  N-Acylsphingosine => Ceramide 1-phosphate. ATP + N-Acylsphingosine <=> ADP + Ceramide 1-phosphate (R01495, EC 2.7.1.138). Catalysed by ceramide kinase: 109221169.
  Digalactosylceramide => Galactosylceramide. Digalactosylceramide + H2O <=> Galactosylceramide + D-Galactose (R04019, EC 3.2.1.22). Catalysed by alpha-galactosidase: 109243492, 109211580, 109216005, 109210862.
  Glucosylceramide => N-Acylsphingosine. Glucosylceramide + H2O <=> D-Glucose + N-Acylsphingosine (R01498, EC 3.2.1.45). Catalysed by non-lysosomal glucosylceramidase: 109223389, 109223442, 109218534.
  Lactosylceramide => Glucosylceramide. Lactosylceramide + H2O <=> Glucosylceramide + D-Galactose (R03355, EC 3.2.1.23). Catalysed by beta-galactosidase: 109236510; beta-galactosidase: 109209704.
  Gangliotriaosylceramide-II3 sulfate => Lactosylceramide sulfate. Gangliotriaosylceramide-II3 sulfate + H2O <=> Lactosylceramide sulfate + N-Acetyl-D-galactosamine (R12963, EC 3.2.1.52). Catalysed by hexosaminidase: 109225343, 109239392, 109239838.
  Globoside => alpha-D-Galactosyl-(1->4)-beta-D-galactosyl-(1->4)-beta-D-glucosyl-(1<->1)-ceramide. alpha-D-Galactosyl-(1->4)-beta-D-galactosyl-(1->4)-beta-D-glucosyl-(1<->1)-ceramide + N-Acetyl-D-galactosamine <=> Globoside + H2O (R04184, EC 3.2.1.52). Catalysed by hexosaminidase: 109225343, 109239392, 109239838.
  alpha-D-Galactosyl-(1->4)-beta-D-galactosyl-(1->4)-beta-D-glucosyl-(1<->1)-ceramide => Lactosylceramide. alpha-D-Galactosyl-(1->4)-beta-D-galactosyl-(1->4)-beta-D-glucosyl-(1<->1)-ceramide + H2O <=> D-Galactose + Lactosylceramide (R03618, EC 3.2.1.22). Catalysed by alpha-galactosidase: 109243492, 109211580, 109216005, 109210862.
  D-Galactosyl-N-acetyl-D-galactosaminyl-(N-acetylneuraminyl)-D-galactosyl-D-glucosylceramide => N-Acetyl-D-galactosaminyl-(N-acetylneuraminyl)-D-galactosyl-D-glucosylceramide. D-Galactosyl-N-acetyl-D-galactosaminyl-(N-acetylneuraminyl)-D-galactosyl-D-glucosylceramide + H2O <=> N-Acetyl-D-galactosaminyl-(N-acetylneuraminyl)-D-galactosyl-D-glucosylceramide + D-Galactose (R04633, EC 3.2.1.23). Catalysed by beta-galactosidase: 109209704.
  N-Acetyl-D-galactosaminyl-(N-acetylneuraminyl)-D-galactosyl-D-glucosylceramide => GM3. N-Acetyl-D-galactosaminyl-(N-acetylneuraminyl)-D-galactosyl-D-glucosylceramide + H2O <=> GM3 + N-Acetyl-D-galactosamine (R04586, EC 3.2.1.52). Catalysed by hexosaminidase: 109225343, 109239392, 109239838.
  GA1 => GA2. GA1 + H2O <=> GA2 + D-Galactose (R05112, EC 3.2.1.23). Catalysed by beta-galactosidase: 109209704.
  GA2 => Lactosylceramide. GA2 + H2O <=> Lactosylceramide + N-Acetyl-D-galactosamine (R03492, EC 3.2.1.52). Catalysed by hexosaminidase: 109225343, 109239392, 109239838.
  D-Glucosylsphingosine => Sphingosine. D-Glucosylsphingosine + H2O <=> D-Glucose + Sphingosine (R13178, EC 3.2.1.45). Catalysed by non-lysosomal glucosylceramidase: 109223389, 109223442, 109218534.

Other genes on the map
  109233327: prosaposin-like [K12382]
  109228934: prosaposin-like [K12382]

Modules complete in this genome
  Sphingosine biosynthesis (M00099)
  Sphingosine degradation (M00100)
  Ceramide biosynthesis (M00094)
